# Protein homeostasis > ubiquitin-proteasome system > membrane-associated protein degradation > ER-associated protein degradation (ERAD) > delivery to proteasome > ubiquitin shuttling factor (DSK2)

Organism: Zea mays
Source: MapMan bin assignment (PLAZA 5.0)

Genes assigned to this bin (4):
LOC100282238, LOC100283983, LOC100382017, LOC100383383

Identifier: 19.2.4.2.4.3
Parent bin: Protein homeostasis > ubiquitin-proteasome system > membrane-associated protein degradation > ER-associated protein degradation (ERAD) > delivery to proteasome
